A KEGG organism pathway
Organism: Candidatus Annandia pinicola (Prokaryotes > Bacteria > Enterobacteria > Annandia)
Projected from a reference pathway through KEGG orthologs, so not all of it need apply to this organism.
Only part of this genome's gene assignments is listed here.

## Reaction sequence 1 (genes listed for only part of it)
Step 1: L-Aspartate => 4-Phospho-L-aspartate. ATP + L-Aspartate <=> ADP + 4-Phospho-L-aspartate (R00480, EC 2.7.2.4). Catalysed by bifunctional aspartokinase / homoserine dehydrogenase 1: thrA (GFK87_00346).
Step 2: 4-Phospho-L-aspartate => L-Aspartate 4-semialdehyde. L-Aspartate 4-semialdehyde + Orthophosphate + NADP+ <=> 4-Phospho-L-aspartate + NADPH + H+ (R02291, EC 1.2.1.11). Catalysed by aspartate-semialdehyde dehydrogenase: asd (GFK87_00019).
Step 3: L-Aspartate 4-semialdehyde <=> L-Homoserine. L-Homoserine + NAD+ <=> L-Aspartate 4-semialdehyde + NADH + H+ (R01773, EC 1.1.1.3). Catalysed by bifunctional aspartokinase / homoserine dehydrogenase 1: thrA. Alternatively: L-Homoserine + NADP+ <=> L-Aspartate 4-semialdehyde + NADPH + H+ (R01775, EC 1.1.1.3). Catalysed by bifunctional aspartokinase / homoserine dehydrogenase 1: thrA.
Step 4: L-Homoserine <=> O-Succinyl-L-homoserine. Reaction R01777.
Step 5: O-Succinyl-L-homoserine => L-Cystathionine. Reaction R03260.
Step 6: From the product of step 3: L-Homoserine => O-Phospho-L-homoserine. ATP + L-Homoserine <=> ADP + O-Phospho-L-homoserine (R01771, EC 2.7.1.39). Catalysed by homoserine kinase: thrB (GFK87_00345).
Step 7: O-Phospho-L-homoserine => L-Cystathionine. Reaction R13363.
Step 8: L-Cystathionine => L-Homocysteine. Reaction R01286.
Step 9: L-Homocysteine => L-Methionine. Reaction R00946 or R04405.

## Further reactions
  L-Methionine => S-Adenosyl-L-methionine. Orthophosphate + Diphosphate + S-Adenosyl-L-methionine <=> ATP + L-Methionine + H2O (R00177, EC 2.5.1.6). Catalysed by S-adenosylmethionine synthetase: metK (GFK87_00357).
  S-Adenosylmethioninamine => 5'-Methylthioadenosine. S-Adenosylmethioninamine + Putrescine <=> 5'-Methylthioadenosine + Spermidine (R01920, EC 2.5.1.16). Catalysed by spermidine synthase: speE (GFK87_00120).
  5'-Methylthioadenosine => 5-Methylthio-D-ribose. 5'-Methylthioadenosine + H2O <=> Adenine + 5-Methylthio-D-ribose (R01401, EC 3.2.2.9). Catalysed by adenosylhomocysteine nucleosidase: mtnN (GFK87_00198).
  S-Adenosyl-L-homocysteine => S-Ribosyl-L-homocysteine. S-Adenosyl-L-homocysteine + H2O <=> S-Ribosyl-L-homocysteine + Adenine (R00194, EC 3.2.2.9). Catalysed by adenosylhomocysteine nucleosidase: mtnN.
  O-Phospho-L-serine <=> 3-Phosphonooxypyruvate. O-Phospho-L-serine + 2-Oxoglutarate <=> 3-Phosphonooxypyruvate + L-Glutamate (R04173, EC 2.6.1.52). Catalysed by phosphoserine aminotransferase: serC (GFK87_00232).

Name of this pathway: Cysteine and methionine metabolism - Candidatus Annandia pinicola
KEGG pathway apin00270
Class: Metabolism > Amino acid metabolism

Cysteine and methionine are sulfur-containing amino acids. Cysteine is synthesized from serine through different pathways in different organism groups. In bacteria and plants, cysteine is converted from serine (via acetylserine) by transfer of hydrogen sulfide. In animals, methionine-derived homocysteine is used as sulfur source and its condensation product with serine (cystathionine) is converted to cysteine. Cysteine is metabolized to pyruvate in multiple routes. Methionine is an essential amino acid, which animals cannot synthesize. In bacteria and plants, methionine is synthesized from aspartate. S-Adenosylmethionine (SAM), synthesized from methionine and ATP, is a methyl group donor in many important transfer reactions including DNA methylation for regulation of gene expression. SAM may also be used to regenerate methionine in the methionine salvage pathway.
